Organism: Caenorhabditis elegans

Inferred computationally, by protein orthology, from the curated human pathway; names of forms and residue numbers follow that pathway's proteins.

Steps, following the curated links (steps without a link are placed after those that make their inputs):

Step 1. Cdc6 protein is phosphorylated by CDK
Inputs: cdc-6 + ATP
Outputs: phospho-cdc-6 + ADP
Takes place in: nucleoplasm
Enzyme or catalyst: CCNA:p-T160-CDK2,CCNE:p-T160-CDK2, cyclin-dependent protein serine/threonine kinase activity (EC 2.7.11.22)
Where:
  phospho-cdc-6: with phosphorylated residue
  CCNA:p-T160-CDK2,CCNE:p-T160-CDK2 = any of CCNA:p-T160-CDK2, Cyclin E:p-T160-CDK2
  CCNA:p-T160-CDK2 = complex of p-T160-CDK2 (cdk-2), CCNA
  p-T160-CDK2 (cdk-2): with O-phospho-L-threonine at 160
  CCNA = any of Homologues of CCNA1, cya-1
  Homologues of CCNA1 = any of CCNA1 (T24A6.1), CCNA1 (T12C9.7), cya-1, CCNA1 (T07F10.5)
  Cyclin E:p-T160-CDK2 = complex of p-T160-CDK2 (cdk-2), cye-1
References, PMID: 10339564
Next: step 2

Step 2. Phosphorylated Cdc6 is exported from the nucleus
Inputs: phospho-cdc-6 [nucleoplasm]
Outputs: phospho-cdc-6 [cytosol]
References, PMID: 10339564

Step 3. Ubiquitinated Cdc6 is degraded by the proteasome
Inputs: ubiquitinated Cdc6
Outputs: ubiquitin
Takes place in: cytosol
Enzyme or catalyst: 26S proteasome, endopeptidase activity
Where:
  ubiquitinated Cdc6 = complex of ubiquitin, cdc-6
  ubiquitin = any of UBB(1-76) (F52C6.3), UBB(77-152) (F52C6.3), UBB(153-228) (F52C6.3), Homologues of UBC(1-76), Homologues of UBC(77-152), Homologues of UBC(153-228), Homologues of UBC(229-304), Homologues of UBC(305-380), Homologues of UBC(381-456), Homologues of UBC(457-532), Homologues of UBC(533-608), Homologues of UBC(609-684)
  Homologues of UBC(1-76) = any of ubq-1, ubq-2
  Homologues of UBC(77-152) = any of ubq-1, ubq-2
  Homologues of UBC(153-228) = any of ubq-1, ubq-2
  Homologues of UBC(229-304) = any of ubq-1, ubq-2
  Homologues of UBC(305-380) = any of ubq-1, ubq-2
  Homologues of UBC(381-456) = any of ubq-1, ubq-2
  Homologues of UBC(457-532) = any of ubq-1, ubq-2
  Homologues of UBC(533-608) = any of ubq-1, ubq-2
  Homologues of UBC(609-684) = any of ubq-1, ubq-2
  26S proteasome = complex of 19S regulatory particle, 20S core particle
  19S regulatory particle = complex of 19S RP lid, 19S RP base
  19S RP lid = complex of 19S RP lid particle 2, rpn-12
  19S RP lid particle 2 = complex of 19S RP lid particle 3, 19S RP Lid Module 1
  19S RP lid particle 3 = complex of rpn-3, rpn-7, Ghost homologue of SEM1
  19S RP Lid Module 1 = complex of rpn-6.1, PSMD7:PSMD12:PSMD13:PSMD14
  PSMD7:PSMD12:PSMD13:PSMD14 = complex of rpn-8, rpn-5, rpn-9, PSMD14 (rpn-11)
  19S RP base = complex of rpn-13, rpn-2, PSMC4:PSMC5, PSMC2:PSMC1:PSMD2, PSMC3:PSMC6
  PSMC4:PSMC5 = complex of PSMC5 (rpt-6), PSMC4 (rpt-3)
  PSMC2:PSMC1:PSMD2 = complex of rpn-1, PSMC2:PSMC1
  PSMC2:PSMC1 = complex of PSMC1 (rpt-2), PSMC2 (rpt-1)
  PSMC3:PSMC6 = complex of PSMC3 (rpt-5), PSMC6 (rpt-4)
  20S core particle = complex of 2 20S CP inner ring, 2 20S CP outer ring
  20S CP inner ring = complex of pbs-3, pbs-7, pbs-2, pbs-5, pbs-4, pbs-1, Ghost homologue of PSMB1
  20S CP outer ring = complex of Ghost homologue of PSMA3, pas-1, pas-5, pas-3, pas-6, pas-2, pas-4
References, PMID: 11046155

Members (39): F52C6.3, T07F10.5, T12C9.7, T24A6.1, cdc-6, cdk-2, cya-1, cye-1, pas-1, pas-2, pas-3, pas-4, pas-5, pas-6, pbs-1, pbs-2, pbs-3, pbs-4, pbs-5, pbs-7, rpn-1, rpn-11, rpn-12, rpn-13, rpn-2, rpn-3, rpn-5, rpn-6.1, rpn-7, rpn-8, rpn-9, rpt-1, rpt-2, rpt-3, rpt-4, rpt-5, rpt-6, ubq-1, ubq-2

These steps make up the pathway: CDK-mediated phosphorylation and removal of Cdc6
Reactome R-CEL-69017

Parent pathway: Switching of origins to a post-replicative state

References, PMID: 12045100, 11046155